glutathione-peroxide redox reactions

Organism: Manihot esculenta
Source: CassavaCyc table of unknown date (computationally predicted pathway/genome database)

Identifier: PWY-4081
Pathway class: Reductant Biosynthesis
Evidence in the reference record: computational

Summary (from the reference record of this pathway):
General background: Within their life cycle plants are constantly confronted with the production of reactive oxygen species (ROS) generated in several metabolic processes such as photosynthesis and respiration. Plants have developed a sophisticated defense system including non-enzymatic and highly efficient enzymatic mechanisms to be protected from oxidative damage [PMID 11867229]. Thiols such as the main thiol and reductant in plants glutathione are involved in the detoxification of ROS and related stress factors maintaining the redox balance of the cell (see γ-glutamyl cycle). About the pathway: This pathway shows the reduction of various molecules such as peroxides, or protein-disulfides that are formed from two molecules of glutathione (GSH) and are condensed into the oxidized form of glutathione disulfide (GSSG). The Arabidopsis genome contains a small group of 8 genes encoding for glutathione peroxidases (GLX1-8) which have been shown to be expressed in various cell compartments [PMID 14617062] [PMID 17096689]. Amongst those GLX6 has been demonstrated to catalyze the reduction of hydroperoxides of phospholipids, hence acting as a phospholipid hydroperoxide glutathione peroxidase (PHGPX) (EC 1.11.1.12) in both mitochondria and cytosol [PMID 9511228] [PMID 14617062]. The exact molecular function of most of the remaining glutathione peroxidases remain to be experimentally verified, but it has been suggested that those isoenzymes may function to detoxify hydrogen peroxide using thioredoxin instead of glutathione [PMID 17096689]. The back reaction from GSSG to GSH is catalyzed by glutathione reductase. The gene encoding this enzyme has been identified and characterized in Arabidopsis thaliana. Genomic southern analysis indicates that GR exists as a single copy gene in Arabidopsis thaliana.

Steps:
1. 2 glutathione + hydrogen peroxide => glutathione disulfide + 2 H2O (EC 1.11.1.9; GLUTATHIONE-PEROXIDASE-RXN)
   enzyme: glutathione peroxidase, encoded by Manes.01G209700, Manes.05G073800
   follows step 3
2. 2 glutathione + a hydroperoxy-fatty-acyl-[lipid] => glutathione disulfide + a hydroxy-fatty-acyl-[lipid] + H2O (EC 1.11.1.12; 1.11.1.12-RXN)
   enzyme: glutathione peroxidase, encoded by Manes.01G062400, Manes.02G022600, Manes.03G007700, Manes.11G117500, Manes.16G130700
   follows step 3
3. glutathione disulfide + NADPH + H+ => 2 glutathione + NADP+ (EC 1.8.1.7; GLUTATHIONE-REDUCT-NADPH-RXN)
   enzyme: glutathione reductase, encoded by Manes.03G149200, Manes.05G084700, Manes.15G015600, Manes.15G051800
   follows step 1

Genes (11): Manes.01G209700, Manes.05G073800, Manes.01G062400, Manes.02G022600, Manes.03G007700, Manes.11G117500, Manes.16G130700, Manes.03G149200, Manes.05G084700, Manes.15G015600, Manes.15G051800
